Target: NSDHL
Organism: Homo sapiens
Evidence: text mining, prediction, high-throughput screens or automatic expansion of pathway diagrams; not curated as such by hand
Identifier: Q15738
Protein name: Sterol-4-alpha-carboxylate 3-dehydrogenase, decarboxylating

Text-mined or predicted regulation:
1. Transcription factors without a cited paper, each regulates transcription of NSDHL: CEBPA, CTCF, EGR1, ESR1, FOXA1, GATA3, SPI1, TFAP2C [PAZAR, DoRothEA confidence D]; SREBF1 [ReMap, DoRothEA confidence D]

Intercellular roles and location: intracellular, transmembrane, transmembrane predicted
NetPath pathways: Thymic stromal lymphopoietin (TSLP)